Oxidative phosphorylation in Polymorphospora rubra

Class: Energy metabolism. Proteins placed by automatic annotation (unreviewed entries).

Member: cytochrome-c oxidase (EC 7.1.1.9). Genes: coxA_1 (Prubr_12360, A0A810MXV4), Prubr_55870 (A0A810N594), coxA_2 (Prubr_69190, A0A810NDD6)
  4 Fe(II)-[cytochrome c] + O2 + 8 H(+)(in) = 4 Fe(III)-[cytochrome c] + 2 H2O + 4 H(+)(out) [RHEA:11436]
